Solute transport > carrier-mediated transport > maltose transporter (MEX)
Sequoiadendron giganteum, MapMan bin assignment (PLAZA 5.0)

Identifier: 24.2.14
Parent bin: Solute transport > carrier-mediated transport

Genes assigned to this bin (1):
- SEGI_37553
